One subsystem of EMBL GEMs Thiobacillus denitrificans RG, a genome-scale metabolic model of Thiobacillus denitrificans RG: 28 reactions and 24 genes.
The model file names no subsystems; reactions are grouped by the subsystem or pathway that their identifiers have in BiGG, VMH, KEGG or MetaCyc, so a group may be only a fragment of its pathway.

reaction | equation | compartment | EC | gene rule | PMID
2 Phosphoglycolate transport inout via proton symport | H+ [extracellular space] + 2-Phosphoglycolate [extracellular space] <=> 2-Phosphoglycolate [cytosol] + H+ [cytosol] | several | - | - | -
AMP transport inout via proton symport | AMP [extracellular space] + H+ [extracellular space] <=> AMP [cytosol] + H+ [cytosol] | several | - | - | -
L aspartate reversible transport via proton symport | L-Aspartate [extracellular space] + H+ [extracellular space] <=> L-Aspartate [cytosol] + H+ [cytosol] | several | - | WP_059752057.1 | -
Calcium efflux  via ABC system | ATP [cytosol] + Calcium [cytosol] + H2O [cytosol] => ADP [cytosol] + H+ [cytosol] + Phosphate [cytosol] + Calcium [extracellular space] | several | 3.6.3, 3.6.3.8 | WP_059753800.1 | -
Cadminum transport out via antiport | Cadmium [cytosol] + H+ [extracellular space] + Potassium [extracellular space] => H+ [cytosol] + Potassium [cytosol] + Cadmium [extracellular space] | several | - | - | -
Citrulline reversible transport via proton symport | H+ [extracellular space] + L-Citrulline [extracellular space] <=> L-Citrulline [cytosol] + H+ [cytosol] | several | - | - | -
Citrate transport in via Ni complex | Citrate [extracellular space] + H+ [extracellular space] + Nickel [extracellular space] => Citrate [cytosol] + H+ [cytosol] + Nickel [cytosol] | several | - | - | -
Cobalt (Co+2) transport via diffusion (extracellular to cytoplasm) | Co2+ [cytosol] <=> Co2+ [extracellular space] | several | - | WP_082708324.1 | -
Copper export via ATPase | ATP [cytosol] + Cu2+ [cytosol] + H2O [cytosol] => ADP [cytosol] + H+ [cytosol] + Phosphate [cytosol] + Cu2+ [extracellular space] | several | 3.6.3.4 | WP_059757161.1 | -
Iron (II) transport via ABC system | ATP [cytosol] + H2O [cytosol] + Fe2+ [extracellular space] => ADP [cytosol] + Fe2+ [cytosol] + H+ [cytosol] + Phosphate [cytosol] | several | - | WP_059751144.1 | -
Iron  III  dicitrate transport via ABC system | ATP [cytosol] + H2O [cytosol] + 2 Citrate [extracellular space] + Fe3+ [extracellular space] => ADP [cytosol] + 2 Citrate [cytosol] + Fe3+ [cytosol] + H+ [cytosol] + Phosphate [cytosol] | several | - | WP_082708896.1 | -
D-fructose transport via PEP:Pyr PTS | Phosphoenolpyruvate [cytosol] + D-Fructose [extracellular space] => D-Fructose 1-phosphate [cytosol] + Pyruvate [cytosol] | several | - | WP_059752607.1 | -
L glutamate transport via proton symport  reversible | L-Glutamate [extracellular space] + H+ [extracellular space] <=> L-Glutamate [cytosol] + H+ [cytosol] | several | - | WP_059752057.1 | -
Na+/glutamate symport | L-Glutamate [extracellular space] + Sodium [extracellular space] => L-Glutamate [cytosol] + Sodium [cytosol] | several | - | WP_059752057.1 | -
Hexadecanoate transport via proton symport | H+ [periplasm] + Hexadecanoate (n-C16:0) [periplasm] => H+ [cytosol] + Hexadecanoate (n-C16:0) [cytosol] | several | - | WP_059751842.1 or WP_059753822.1 | -
Ydroxyphenylacetate transport in via proton symporter | H+ [extracellular space] + 4-Hydroxyphenylacetate [extracellular space] <=> H+ [cytosol] + 4-Hydroxyphenylacetate [cytosol] | several | - | - | -
Maltohexaose transport via ABC system | ATP [cytosol] + H2O [cytosol] + Maltohexaose [extracellular space] => ADP [cytosol] + H+ [cytosol] + Maltohexaose [cytosol] + Phosphate [cytosol] | several | - | - | -
Magnesium transport in/out via permease (no H+) | Magnesium [extracellular space] => Magnesium [cytosol] | several | - | WP_059754074.1 or WP_082708324.1 | -
Nitrate transport in via proton symport | H+ [extracellular space] + Nitrate [extracellular space] => H+ [cytosol] + Nitrate [cytosol] | several | - | WP_059759257.1 | -
Octadecenoate transport via proton symport | H+ [periplasm] + Octadecenoate (n-C18:1) [periplasm] => H+ [cytosol] + Octadecenoate (n-C18:1) [cytosol] | several | - | - | -
Phosphate transport via ABC system | ATP [cytosol] + H2O [cytosol] + Phosphate [extracellular space] => ADP [cytosol] + H+ [cytosol] + 2 Phosphate [cytosol] | several | 3.6.3.27 | WP_059751579.1 and WP_059751581.1 and WP_059751583.1 and WP_059751585.1 | -
Ferredoxin:NAD oxidoreductase ( 2 protons traslocation) | 3 H+ [cytosol] + NAD+ [cytosol] + Ferredoxin (reduced form 4:2) [cytosol] => NADH [cytosol] + 2 H+ [extracellular space] + Ferredoxin (oxidized form 4:2) [cytosol] | several | - | WP_059751707.1 and WP_059751709.1 and WP_059751711.1 and WP_059751713.1 and WP_059751715.1 and WP_059751787.1 | -
Sulfate transport in via proton symport | H+ [extracellular space] + Sulfate [extracellular space] => H+ [cytosol] + Sulfate [cytosol] | several | - | WP_059750839.1 or WP_059751976.1 | -
Spermidine transport via ABC system | ATP [cytosol] + H2O [cytosol] + Spermidine [extracellular space] => ADP [cytosol] + H+ [cytosol] + Phosphate [cytosol] + Spermidine [cytosol] | several | 3.6.3.31 | - | -
Sulfur diffusion | Sulfur [extracellular space] <=> Sulfur [cytosol] | several | - | none (spontaneous) | -
Trehalose transport via PEP:Pyr PTS | Phosphoenolpyruvate [cytosol] + Trehalose [extracellular space] => Pyruvate [cytosol] + Alpha,alpha'-Trehalose 6-phosphate [cytosol] | several | 2.7.1.69 | - | -
Nitrite transport in via proton symport, reversible | H+ [extracellular space] + Nitrite [extracellular space] <=> H+ [cytosol] + Nitrite [cytosol] | several | - | WP_059754712.1 | -
Nitrate transport in via nitrite antiport | Nitrite [cytosol] + Nitrate [extracellular space] => Nitrate [cytosol] + Nitrite [extracellular space] | several | - | WP_059754712.1 | -

Subsystem: Transport